Organism: Thermomonospora cellulosilytica. Proteins placed by automatic annotation (unreviewed entries).

Sub-pathway: pyridoxine 5'-phosphate from D-erythrose 4-phosphate
Step 3 of 5: phosphoserine transaminase (EC 2.6.1.52). Genes: serC (HNR21_002259, A0A7W3R872)
  O-phospho-L-serine + 2-oxoglutarate = 3-phosphooxypyruvate + L-glutamate [RHEA:14329]
  4-(phosphooxy)-L-threonine + 2-oxoglutarate = (R)-3-hydroxy-2-oxo-4-phosphooxybutanoate + L-glutamate [RHEA:16573]

Pathway: pyridoxine 5'-phosphate biosynthesis (cofactor biosynthesis) in Thermomonospora cellulosilytica.
